GMP biosynthesis in Lentilactobacillus senioris DSM 24302 = JCM 17472

Class: Purine metabolism. Proteins placed by automatic annotation (unreviewed entries).

Sub-pathway: GMP from XMP (L-Gln route)
Step 1 of 1: GMP synthase (glutamine-hydrolyzing) (EC 6.3.5.2). Genes: guaA (FC56_GL000856, A0A0R2CNW6)
  XMP + L-glutamine + ATP + H2O = GMP + L-glutamate + AMP + diphosphate + 2 H(+) [RHEA:11680]
